A KEGG organism pathway
Organism: Gordonia amicalis (Prokaryotes > Bacteria > Actinomycetota > Gordonia)
Projected from a reference pathway through KEGG orthologs, so not all of it need apply to this organism.

Reaction sequence 1
1. D-Glucose 1-phosphate => dTDP-glucose. dTTP + D-Glucose 1-phosphate <=> Diphosphate + dTDP-glucose (R02328, EC 2.7.7.24). Catalysed by glucose-1-phosphate thymidylyltransferase: rfbA (IHQ52_01970), rfbA (IHQ52_08725).
2. dTDP-glucose => dTDP-4-oxo-6-deoxy-D-glucose. dTDP-glucose <=> dTDP-4-oxo-6-deoxy-D-glucose + H2O (R06513, EC 4.2.1.46). Catalysed by dTDP-glucose 4,6-dehydratase: rfbB (IHQ52_01975), rfbB (IHQ52_08730).
3. dTDP-4-oxo-6-deoxy-D-glucose <=> dTDP-4-dehydro-beta-L-rhamnose (R06514, EC 5.1.3.13). Catalysed by dTDP-4-dehydrorhamnose 3,5-epimerase: IHQ52_01965.
4. dTDP-4-dehydro-beta-L-rhamnose => dTDP-L-rhamnose. dTDP-L-rhamnose + NADP+ <=> dTDP-4-dehydro-beta-L-rhamnose + NADPH + H+ (R02777, EC 1.1.1.133). Catalysed by dTDP-4-dehydrorhamnose reductase: rfbD (IHQ52_11985).

Further reactions
UDP-glucose => UDP-glucuronate. UDP-glucose + H2O + 2 NAD+ <=> UDP-glucuronate + 2 NADH + 2 H+ (R00286, EC 1.1.1.22). Catalysed by UDPglucose 6-dehydrogenase: IHQ52_01120.
GDP-mannose => GDP-4-dehydro-6-deoxy-D-mannose. GDP-mannose <=> GDP-4-dehydro-6-deoxy-D-mannose + H2O (R00888, EC 4.2.1.47). Catalysed by GDPmannose 4,6-dehydratase: IHQ52_08075, IHQ52_08080.
D-Mannose 1-phosphate <=> GDP-mannose. GTP + D-Mannose 1-phosphate <=> Diphosphate + GDP-mannose (R00885, EC 2.7.7.13). Catalysed by mannose-1-phosphate guanylyltransferase: IHQ52_11995.
D-Glucose 1-phosphate <=> UDP-glucose. UTP + D-Glucose 1-phosphate <=> Diphosphate + UDP-glucose (R00289, EC 2.7.7.9). Catalysed by UTP--glucose-1-phosphate uridylyltransferase: IHQ52_09955.
N-Acetyl-alpha-D-glucosamine 1-phosphate => UDP-N-acetyl-alpha-D-glucosamine. UTP + N-Acetyl-alpha-D-glucosamine 1-phosphate <=> Diphosphate + UDP-N-acetyl-alpha-D-glucosamine (R00416, EC 2.7.7.23). Catalysed by bifunctional UDP-N-acetylglucosamine pyrophosphorylase / glucosamine-1-phosphate N-acetyltransferase: glmU (IHQ52_10470).

The pathway described above: O-Antigen nucleotide sugar biosynthesis - Gordonia amicalis
KEGG pathway gami00541
Class: Metabolism > Glycan biosynthesis and metabolism

Modules complete in this genome
dTDP-L-Rha biosynthesis, Glc-1P => dTDP-L-Rha (M00793)
